Pathway: Bacterial secretion system - Bacillus nitratireducens
KEGG pathway bnt03070
Organism: Bacillus nitratireducens (Prokaryotes > Bacteria > Bacilli > Bacillus)
Derived from the reference map by orthology, which does not show that the pathway is active here.
Class: Environmental Information Processing > Membrane transport

Genes
* secDF (GSN03_20990): protein translocase subunit SecDF [K12257]
* secE (GSN03_00535): preprotein translocase subunit SecE [K03073]
* secG (GSN03_24375): preprotein translocase subunit SecG [K03075]
* secY (GSN03_00710): preprotein translocase subunit SecY [K03076]
* secY (GSN03_12620): preprotein translocase subunit SecY [K03076]
* yajC (GSN03_21015): preprotein translocase subunit YajC [K03210]
* yidC (GSN03_24005): membrane protein insertase YidC [K03217]
* yidC (GSN03_26290): YidC family membrane integrase SpoIIIJ [K03217]
* secA2 (GSN03_04855): accessory Sec system translocase SecA2 [K03070; EC 7.4.2.8]
* secA (GSN03_24655): preprotein translocase subunit SecA [K03070; EC 7.4.2.8]
* ftsY (GSN03_18165): signal recognition particle-docking protein FtsY [K03110]
* GSN03_18155: signal recognition particle protein [K03106; EC 3.6.5.4]
* tatA (GSN03_10775): twin-arginine translocase TatA/TatE family subunit [K03116]
* tatC (GSN03_10780): twin-arginine translocase subunit TatC [K03118]
